BHMT: predicted functional interactions
Reactome functional interaction network. Organism: Homo sapiens.

BHMT has a predicted functional interaction (classifier score) with BHMT2 (0.94).